Organism: Ficus carica

Inferred computationally, by protein orthology, from the curated rice pathway; names of forms and residue numbers follow that pathway's proteins.

Steps:

Step 1. Transcription of OsETR2
Outputs: Homologues of OsETR2
Compartment: nucleoplasm
Activators (+): Homologues of OsERF1
Where:
  Homologues of OsETR2 = any of FCD_00000924, FCD_00029195
  Homologues of OsERF1 = any of FCD_00010133, FCD_00012065, FCD_00012068, FCD_00012067

Members (6): FCD_00000924, FCD_00010133, FCD_00012065, FCD_00012067, FCD_00012068, FCD_00029195

Pathway: Ethylene mediated signaling
Plant Reactome R-FCR-5225756; GO: ethylene-activated signaling pathway (GO:0009873)

Parent pathway: Ethylene biosynthesis and signaling